1,6-anhydro-N-acetylmuramate degradation in Acinetobacter venetianus RAG-1 = CIP 110063

Class: Amino-sugar metabolism. Proteins placed by automatic annotation (unreviewed entries).

Member: anhydro-N-acetylmuramic acid kinase (EC 2.7.1.170). Genes: anmK (F959_03319, N8YGY2)
  1,6-anhydro-N-acetyl-beta-muramate + ATP + H2O = N-acetyl-D-muramate 6-phosphate + ADP + H(+) [RHEA:24952]
